Pathway: Starch and sucrose metabolism - Bidens hawaiensis
KEGG pathway bhw00500
Organism: Bidens hawaiensis (Eukaryotes > Plants > Eudicots > Daisy family)
Projected from a reference pathway through KEGG orthologs, so not all of it need apply to this organism.
Only part of this genome's gene assignments is listed here.
Class: Metabolism > Carbohydrate metabolism

[Glycogen biosynthesis, glucose-1P => glycogen/starch (module M00854, complete in this genome)]
(1) D-Glucose 1-phosphate => UDP-glucose. Reaction R00289.
(2) UDP-glucose => Amylose. UDP-glucose + Amylose <=> UDP + Amylose (R00292, EC 2.4.1.242). Catalysed by granule-bound starch synthase: 143555973.
(3) From the substrate of step 1: D-Glucose 1-phosphate => ADP-glucose. ATP + D-Glucose 1-phosphate <=> Diphosphate + ADP-glucose (R00948, EC 2.7.7.27). Catalysed by glucose-1-phosphate adenylyltransferase: 143545331, 143594908, 143629798.
(4) ADP-glucose => Amylose. ADP-glucose + Amylose <=> ADP + Amylose (R02421, EC 2.4.1.21, 2.4.1.242). Catalysed by starch synthase: 143580927, 143592103, 143628326; granule-bound starch synthase: 143555973.
(5) Amylose => Starch. Reaction R02110.

[Further reactions]
* Starch => D-Glucose 1-phosphate. Starch + Orthophosphate <=> Amylose + D-Glucose 1-phosphate (R02111, EC 2.4.1.1). Catalysed by glycogen phosphorylase: 143532071, 143578471.
* D-Glucose => D-Glucose 6-phosphate. ATP + D-Glucose <=> ADP + D-Glucose 6-phosphate (R00299, EC 2.7.1.1). Catalysed by hexokinase: 143616455.
* D-Glucose 6-phosphate <=> D-Fructose 6-phosphate (R00771, EC 5.3.1.9). Catalysed by glucose-6-phosphate isomerase: 143554947.
* UDP-glucose + D-Glucose 6-phosphate => alpha,alpha'-Trehalose 6-phosphate. UDP-glucose + alpha-D-Glucose 6-phosphate <=> UDP + alpha,alpha'-Trehalose 6-phosphate (R02737, EC 2.4.1.15). Catalysed by trehalose 6-phosphate synthase/phosphatase: 143534075, 143539408, 143591409, 143615801, 143629994, 143634840.
* alpha,alpha'-Trehalose 6-phosphate => alpha,alpha-Trehalose. alpha,alpha'-Trehalose 6-phosphate + H2O <=> alpha,alpha-Trehalose + Orthophosphate (R02778, EC 3.1.3.12). Catalysed by trehalose 6-phosphate phosphatase: 143537382, 143571544, 143579194, 143617676, 143619377, 143623133, 143632178; trehalose 6-phosphate synthase/phosphatase: 143534075, 143539408, 143591409, 143615801, 143629994, 143634840.
* Cellobiose => D-Glucose. Cellobiose + H2O <=> 2 D-Glucose (R00306, EC 3.2.1.21). Catalysed by beta-glucosidase: 143541214, 143589849; beta-glucosidase: 143548492, 143557507, 143569128; beta-glucosidase: 143531832, 143540029, 143588390.
* Cellulose => Cellodextrin. Cellulose + H2O <=> Cellulose + Cellodextrin (R11307, EC 3.2.1.4). Catalysed by endoglucanase: 143537628, 143548413, 143551522, 143552945, 143565148, 143570396, 143579811, 143580451, 143590597, 143595993, 143596162, 143599454, 143600310, 143610026, 143619041, 143619351, 143619788, 143624221, 143627275, 143628390, 143631736, 143633848, 143634824.
* Cellodextrin => Cellobiose + D-Glucose. Cellodextrin + (n-2) H2O <=> (n-2) D-Glucose + Cellobiose (R02887, EC 3.2.1.21). Catalysed by beta-glucosidase: 143541214, 143589849; beta-glucosidase: 143548492, 143557507, 143569128; beta-glucosidase: 143531832, 143540029, 143588390.
* Cellodextrin <=> Cellobiose (R11308, EC 3.2.1.4). Catalysed by endoglucanase: 143537628, 143548413, 143551522, 143552945, 143565148, 143570396, 143579811, 143580451, 143590597, 143595993, 143596162, 143599454, 143600310, 143610026, 143619041, 143619351, 143619788, 143624221, 143627275, 143628390, 143631736, 143633848, 143634824.
* ADP-glucose => D-Glucose 1-phosphate. ADP-glucose + H2O <=> AMP + D-Glucose 1-phosphate (R00951, EC 3.6.1.21). Catalysed by ADP-sugar diphosphatase: 143548802, 143606597.
* Starch <=> Dextrin + Maltose (R02112, EC 3.2.1.1). Catalysed by alpha-amylase: 143555306, 143601159.
* Maltodextrin => Maltose. Maltodextrin + H2O <=> Maltose (R11262, EC 3.2.1.1). Catalysed by alpha-amylase: 143555306, 143601159.
* UDP-glucose => D-Glucose 1-phosphate. UDP-glucose + H2O <=> UMP + D-Glucose 1-phosphate (R00287, EC 3.6.1.9). Catalysed by ectonucleotide pyrophosphatase/phosphodiesterase family member 1/3: 143578046.
* UDP-glucose => Sucrose 6'-phosphate. UDP-glucose + D-Fructose 6-phosphate <=> UDP + Sucrose 6'-phosphate (R00766, EC 2.4.1.14). Catalysed by sucrose-phosphate synthase: 143544175, 143571384, 143579860, 143626944.
* D-Fructose => D-Fructose 6-phosphate. ATP + D-Fructose <=> ADP + D-Fructose 6-phosphate (R00760, EC 2.7.1.1, 2.7.1.4). Catalysed by hexokinase: 143616455; fructokinase: 143568176, 143600489, 143626670, 143631765.
* D-Fructose + UDP-glucose => Sucrose. UDP-glucose + D-Fructose <=> UDP + Sucrose (R00806, EC 2.4.1.13). Catalysed by sucrose synthase: 143538587, 143569653, 143571272, 143594340, 143617973.
* beta-D-Glucoside => D-Glucose. beta-D-Glucoside + H2O <=> D-Glucose + ROH (R03527, EC 3.2.1.21). Catalysed by beta-glucosidase: 143541214, 143589849; beta-glucosidase: 143548492, 143557507, 143569128; beta-glucosidase: 143531832, 143540029, 143588390.

[Modules complete in this genome]
* Glycogen biosynthesis, glucose-1P => glycogen/starch (M00854)
